Toluene degradation in Acinetobacter lwoffii SH145
Subsystem of AGORA2 Acinetobacter lwoffii SH145, a genome-scale metabolic model of Acinetobacter lwoffii SH145, version 2.01. It holds 4 reactions and 10 genes.

reaction | equation | compartment | EC | gene rule | PMID
3HACOAOR: (3S)-3-Hydroxyacyl-CoA:NAD+ oxidoreductase | (Hydroxymethylphenyl)succinyl-CoA + NAD+ <-> Benzoylsuccinyl-CoA + H+ + NADH | cytosol | - | HMPREF0017_RS08200 or HMPREF0017_RS02270 or HMPREF0017_RS01695 or HMPREF0017_RS10410 or HMPREF0017_RS13505 or WP_004280306.1 or WP_004281702.1 or WP_004280949.1 | -
3MBALDOR: 3-Methylbenzaldehyde: NADP+ Oxidoreductase | 3-Methylbenzaldehyde + H2O + NADP+ <-> 2 H+ + m-toluate + NADPH | cytosol | - | WP_004278969.1 | -
BZALDOR: benzaldehyde:NADP+ oxidoreductase | Benzaldehyde + H2O + NADP+ <-> benzoate + 2 H+ + NADPH | cytosol | - | WP_004278969.1 | -
CMMBMM: 4-Carboxymethyl-4-methylbut-2-en-1,4-olide methylmutase | 4-Methylmuconolactone <-> 3-Methylmuconolactone | cytosol | - | purE [WP_004647147.1] | -